# Aminobenzoate degradation - Lacticaseibacillus chiayiensis
KEGG pathway lchi00627
Organism: Lacticaseibacillus chiayiensis (Prokaryotes > Bacteria > Bacilli > Lacticaseibacillus)
Genes are placed on KEGG's reference pathway by orthology. The organism may not use every step.
Class: Metabolism > Xenobiotics biodegradation and metabolism

[Reactions]
Benzoyl phosphate => Benzoate. Benzoyl phosphate + H2O <=> Benzoate + Orthophosphate (R01421, EC 3.6.1.7). Catalysed by acylphosphatase: KG086_07375.
Benzamide => Benzoate. Benzamide + H2O <=> Benzoate + Ammonia (R05590, EC 3.5.1.4). Catalysed by amidase: KG086_10070.
